Organism: Pisum sativum
Source: MapMan bin assignment (PLAZA 5.0)

Genes assigned to this bin (2):
- Psat1g218480
- Psat0s2194g0080

MapMan bin: Protein biosynthesis > ribosome biogenesis > large ribosomal subunit (LSU) > LSU proteome > component RPL36a
Identifier: 17.1.2.1.38
Parent bin: Protein biosynthesis > ribosome biogenesis > large ribosomal subunit (LSU) > LSU proteome
